UDP-alpha-D-xylose biosynthesis in Mucilaginibacter xinganensis

Class: Nucleotide-sugar biosynthesis. Proteins placed by automatic annotation (unreviewed entries).

Other members. Genes: MuYL_0231 (A0A223NR14)
